# RNA biosynthesis > RNA polymerase II-dependent transcription > RNA polymerase-II assembly and nuclear import > assembly factor (RPAP3)

Organism: Physcomitrium patens
Source: MapMan bin assignment (MapMan store resource 542)

Genes assigned to this bin (1):
- pp3c24_17620v3.1

Identifier: 15.3.1.1
Parent bin: RNA biosynthesis > RNA polymerase II-dependent transcription > RNA polymerase-II assembly and nuclear import
